Galactose metabolism in Collinsella stercoris DSM 13279
Subsystem of AGORA2 Collinsella stercoris DSM 13279, a genome-scale metabolic model of Collinsella stercoris DSM 13279, version 2.01. It holds 9 reactions and 13 genes.

1. 6-phospho-beta-galactosidase (6PGALSZ2i), EC 3.2.1.85
   H2O + Lactose 6-phosphate <-> 6-Phospho-D-galactose + beta D-glucose  (cytosol)
   Genes: 445975.6.peg.154

2. galactose-6-phosphate isomerase (GAL6PI), EC 5.3.1.26
   6-Phospho-D-galactose <-> D-Tagatose 6-phosphate  (cytosol)
   Genes: 445975.6.peg.155 and 445975.6.peg.156

3. b-galactosidase (LACZ), EC 3.2.1.23
   H2O + Lactose -> D-Galactose + D-glucose  (cytosol)
   Genes: 445975.6.peg.1635 or 445975.6.peg.55

4. Galactokinase (GALK), EC 2.7.1.6
   ATP + D-Galactose -> ADP + D-galactopyranose 1-phosphate + H+  (cytosol)
   Genes: 445975.6.peg.137 or 445975.6.peg.828

5. Galactose-1-Phosphate Uridylyltransferase (GALT), EC 2.7.7.10, 2.7.7.64
   D-galactopyranose 1-phosphate + H+ + UTP <-> Diphosphate + UDP-D-galactose(2-)  (cytosol)
   Genes: 445975.6.peg.136 or 445975.6.peg.827

6. UDPglucose 4-Epimerase (UDPG4E), EC 5.1.3.2
   UDPglucose <-> UDP-D-galactose(2-)  (cytosol)
   Genes: 445975.6.peg.625

7. UDPglucose-Hexose-1-Phosphate Uridylyltransferase (UGLT), EC 2.7.7.12
   D-galactopyranose 1-phosphate + UDPglucose <-> D-Glucose 1-phosphate + UDP-D-galactose(2-)  (cytosol)

8. UTP-Glucose-1-Phosphate Uridylyltransferase (GALU), EC 2.7.7.9
   D-Glucose 1-phosphate + H+ + UTP <-> Diphosphate + UDPglucose  (cytosol)
   Genes: 445975.6.peg.359

9. Tagatose-bisphosphate aldolase (TGBPA), EC 4.1.2.40
   D-Tagatose 1,6-biphosphate <-> Dihydroxyacetone phosphate + Glyceraldehyde 3-phosphate  (cytosol)
   Genes: 445975.6.peg.161 or 445975.6.peg.776

Genes: 445975.6.peg.154, 445975.6.peg.155, 445975.6.peg.156, 445975.6.peg.137, 445975.6.peg.828, 445975.6.peg.136, 445975.6.peg.827, 445975.6.peg.359, 445975.6.peg.1635, 445975.6.peg.55, 445975.6.peg.161, 445975.6.peg.776, 445975.6.peg.625